# Glyoxylate and dicarboxylate metabolism - Faecalibacterium prausnitzii SL3/3
KEGG pathway fpa00630
Organism: Faecalibacterium prausnitzii SL3/3 (Prokaryotes > Bacteria > Clostridia > Faecalibacterium)
The steps and any description are KEGG's general ones. This genome's genes are matched to them by orthology.
Class: Metabolism > Carbohydrate metabolism

Reactions
- Acetyl-CoA => Acetoacetyl-CoA. 2 Acetyl-CoA <=> CoA + Acetoacetyl-CoA (R00238, EC 2.3.1.9). Catalysed by acetyl-CoA C-acetyltransferase: FPR_29580.
- 2-Phosphoglycolate => Glycolate. 2-Phosphoglycolate + H2O <=> Glycolate + Orthophosphate (R01334, EC 3.1.3.18). Catalysed by phosphoglycolate phosphatase: FPR_08970, FPR_24590.
- Glycine => L-Serine. 5,10-Methylenetetrahydrofolate + Glycine + H2O <=> Tetrahydrofolate + L-Serine (R00945, EC 2.1.2.1). Catalysed by glycine hydroxymethyltransferase: FPR_28030.
- Hydroxypyruvate => D-Glycerate. D-Glycerate + NAD+ <=> Hydroxypyruvate + NADH + H+ (R01388, EC 1.1.1.29). Catalysed by glycerate dehydrogenase: FPR_20200.
- Acetyl-CoA + Oxaloacetate <=> Citrate. Citrate + CoA <=> Acetyl-CoA + H2O + Oxaloacetate (R00351, EC 2.3.3.5). Catalysed by 2-methylcitrate synthase: FPR_01920, FPR_26140.
- Glycolate <=> Glyoxylate. Glycolate + NAD+ <=> Glyoxylate + NADH + H+ (R00717, EC 1.1.1.29). Catalysed by glycerate dehydrogenase: FPR_20200.
- L-Glutamate => L-Glutamine. ATP + L-Glutamate + Ammonia <=> ADP + Orthophosphate + L-Glutamine (R00253, EC 6.3.1.2). Catalysed by glutamine synthetase: FPR_29000, FPR_29010.
- D-Glycerate => 2-Phospho-D-glycerate. D-Glycerate + ATP <=> 2-Phospho-D-glycerate + ADP (R08572, EC 2.7.1.165). Catalysed by glycerate 2-kinase: FPR_20120.
- 4-Hydroxy-2-oxoglutarate <=> Pyruvate + Glyoxylate (R00470, EC 4.1.3.42). Catalysed by 2-dehydro-3-deoxyphosphogluconate aldolase / (4S)-4-hydroxy-2-oxoglutarate aldolase: FPR_14560.
- Ethylene glycol <=> Glycolaldehyde. Ethylene glycol + NAD+ <=> Glycolaldehyde + NADH + H+ (R01781, EC 1.1.1.77). Catalysed by lactaldehyde reductase: FPR_25610.
